GDPD4: predicted functional interactions
Reactome functional interaction network. Organism: Homo sapiens.

- GDPD4 has a predicted functional interaction (classifier score) with GDPD1 (0.93).